Glycolysis in Blastococcus tunisiensis

Class: Carbohydrate degradation. Proteins placed by automatic annotation (unreviewed entries).

Sub-pathway: D-glyceraldehyde 3-phosphate and glycerone phosphate from D-glucose
Step 2 of 4: glucose-6-phosphate isomerase (EC 5.3.1.9). Genes: pgi (SAMN05216574_107209, A0A1I2EW29), pgi (SAMN05216574_1136, A0A1I2IFE9)
  alpha-D-glucose 6-phosphate = beta-D-fructose 6-phosphate [RHEA:11816]
Step 3 of 4: diphosphate--fructose-6-phosphate 1-phosphotransferase (EC 2.7.1.90). Genes: pfp (SAMN05216574_109190, A0A1I2GGG5)
  beta-D-fructose 6-phosphate + diphosphate = beta-D-fructose 1,6-bisphosphate + phosphate + H(+) [RHEA:13613]
Step 3 of 4: 6-phosphofructokinase (EC 2.7.1.11). Genes: pfkA (SAMN05216574_108115, A0A1I2FJW3)
  beta-D-fructose 6-phosphate + ATP = beta-D-fructose 1,6-bisphosphate + ADP + H(+) [RHEA:16109]
Step 4 of 4: fructose-bisphosphate aldolase (EC 4.1.2.13). Genes: SAMN05216574_106178 (A0A1I2DZ17), SAMN05216574_11748 (A0A1I2JNZ0)
  beta-D-fructose 1,6-bisphosphate = D-glyceraldehyde 3-phosphate + dihydroxyacetone phosphate [RHEA:14729]

Sub-pathway: D-glyceraldehyde 3-phosphate from glycerone phosphate
Step 1 of 1: triose-phosphate isomerase (EC 5.3.1.1). Genes: tpiA (SAMN05216574_11314, A0A1I2IFY7)
  D-glyceraldehyde 3-phosphate = dihydroxyacetone phosphate [RHEA:18585]

Sub-pathway: pyruvate from D-glyceraldehyde 3-phosphate
Step 2 of 5: phosphoglycerate kinase (EC 2.7.2.3). Genes: pgk (SAMN05216574_11315, A0A1I2IDZ5)
  (2R)-3-phosphoglycerate + ATP = (2R)-3-phospho-glyceroyl phosphate + ADP [RHEA:14801]
Step 3 of 5: phosphoglycerate mutase (2,3-diphosphoglycerate-dependent) (EC 5.4.2.11); phosphoglycerate mutase (2,3-diphosphoglycerate-independent) (EC 5.4.2.12). Genes: gpmA (SAMN05216574_10189, A0A1I1VT92)
  (2R)-2-phosphoglycerate = (2R)-3-phosphoglycerate [RHEA:15901]
Step 4 of 5: phosphopyruvate hydratase (EC 4.2.1.11). Genes: eno (SAMN05216574_102360, A0A1I1YH21)
  (2R)-2-phosphoglycerate = phosphoenolpyruvate + H2O [RHEA:10164]
Step 5 of 5: pyruvate kinase (EC 2.7.1.40). Genes: SAMN05216574_1017 (A0A1I1VNJ7)
  pyruvate + ATP = phosphoenolpyruvate + ADP + H(+) [RHEA:18157]
